Pathway: Exopolysaccharide biosynthesis - Geobacillus icigianus
KEGG pathway gic00543
Organism: Geobacillus icigianus (Prokaryotes > Bacteria > Bacilli > Geobacillus)
The steps and any description are KEGG's general ones. This genome's genes are matched to them by orthology.
Only part of this genome's gene assignments is listed here.
Class: Metabolism > Glycan biosynthesis and metabolism

Extracellular polysaccharides or exopolysaccharides (EPS) are diverse macromolecules synthesized by microorganisms and secreted into the surrounding environment. Major parts of biofilms for bacterial communities are formed by exopolysaccharides, such as colonic acid, alginate, Psl polysaccharide, poly-N-acetyl-glucosamine and vibrio polysaccharide. Other examples of EPSs include amylovoran and stewartan in plant-pathogenic bacteria, as well as industrially used xanthan.

Genes
cysE (ACPVTF_00540): serine O-acetyltransferase [K00640; EC 2.3.1.30]
